MapMan bin: Protein degradation > peptide tagging > Related-to-Ubiquitin (RUB/NEDD8)-anchor modification (neddylation) > CAND1 adaptor protein exchange factor
Species: Galdieria sulphuraria
Database: MapMan bin assignment (Mercator4 X4, Ensembl Plants 39)
Identifier: 19.4.3.4
Parent bin: Protein degradation > peptide tagging > Related-to-Ubiquitin (RUB/NEDD8)-anchor modification (neddylation)

Genes assigned to this bin (1):
- Gasu_19400 (hypothetical protein)
